Pathway: Tyrosine metabolism - Flavobacterium flavipigmentatum
KEGG pathway ffv00350
Organism: Flavobacterium flavipigmentatum (Prokaryotes > Bacteria > Bacteroidota > Flavobacterium)
Genes are placed on KEGG's reference pathway by orthology. The organism may not use every step.
Class: Metabolism > Amino acid metabolism

[Tyrosine degradation, tyrosine => homogentisate (module M00044, partly present)]
Step 1: L-Tyrosine <=> 3-(4-Hydroxyphenyl)pyruvate. L-Tyrosine + 2-Oxoglutarate <=> 3-(4-Hydroxyphenyl)pyruvate + L-Glutamate (R00734, EC 2.6.1.1, 2.6.1.9). Catalysed by aspartate aminotransferase: LNP22_08465, LNP22_10655; histidinol-phosphate aminotransferase: hisC (LNP22_13595).
Step 2: 3-(4-Hydroxyphenyl)pyruvate => Homogentisate. 3-(4-Hydroxyphenyl)pyruvate + Oxygen <=> Homogentisate + CO2 (R02521, EC 1.13.11.27). Catalysed by 4-hydroxyphenylpyruvate dioxygenase: hppD (LNP22_04070).
Step 3: Homogentisate => 4-Maleylacetoacetate. Homogentisate + Oxygen <=> 4-Maleylacetoacetate (R02519, EC 1.13.11.5). Catalysed by homogentisate 1,2-dioxygenase: LNP22_04065.
Step 4: 4-Maleylacetoacetate => 4-Fumarylacetoacetate. Reaction R03181. No gene is listed for this step.
Step 5: 4-Fumarylacetoacetate => Acetoacetate + Fumarate. Acetoacetate + Fumarate <=> 4-Fumarylacetoacetate + H2O (R01364, EC 3.7.1.2). Catalysed by fumarylacetoacetase: fahA (LNP22_12740).
